Drug metabolism - cytochrome P450 in Kamptonema sp. PCC 6506
Subsystem of Oscillatoria_sp__PCC_6506__Oscillatoria_sp__PCC_9029_net_KBase_model (jackmeersman/ComputationalBiologyResearch), a genome-scale metabolic model of Kamptonema sp. PCC 6506. It holds 3 reactions and 1 gene.
The model file names no subsystems; reactions are grouped by the subsystem or pathway that their identifiers have in BiGG, VMH, KEGG or MetaCyc, so a group may be only a fragment of its pathway.

1. 4-hydroxy-5-phenyltetrahydro-1,3-oxazin-2-one:NAD+ oxidoreductase (rxn11838_c0), EC 1.1.1.1
   NAD + 4-Hydroxy-5-phenyltetrahydro-1,3-oxazin-2-one ⇌ NADH + H+ + 5-Phenyl-1,3-oxazinane-2,4-dione  (cytosol_0)
   Genes: kb|g.595.peg.5205

2. alcophosphamide:NAD+ oxidoreductase (rxn11809_c0), EC 1.1.1.1
   NADH + H+ + Aldophosphamide ⇌ NAD + Alcophosphamide  (cytosol_0)
   Genes: kb|g.595.peg.5205

3. 2-phenyl-1,3-propanediol monocarbamate:NAD+ oxidoreductase (rxn11834_c0), EC 1.1.1.1
   NAD + 2-Phenyl-1,3-propanediol monocarbamate ⇌ NADH + H+ + 3-Carbamoyl-2-phenylpropionaldehyde  (cytosol_0)
   Genes: kb|g.595.peg.5205